Regulon: Zpz_sc02755.1.g00070.1.am.mk targets (part 4 of 8)
Species: Zoysia pacifica
Database: PlantRegMap
Method: promoter motif matches that lie in conserved elements or pass the FunTFBS conservation filter

Targets with a motif in a conserved element, continued:
Zpz_sc04438.1.g00020.1.sm.mk, Zpz_sc00381.1.g00140.1.sm.mkhc, Zpz_sc01862.1.g00170.1.am.mkhc, Zpz_sc00109.1.g00650.1.am.mkhc, Zpz_sc00292.1.g00360.1.am.mkhc, Zpz_sc01410.1.g00110.1.sm.mkhc, Zpz_sc02772.1.g00010.1.sm.mkhc, Zpz_sc00276.1.g00150.1.am.mkhc, Zpz_sc03914.1.g00030.1.am.mkhc, Zpz_sc00472.1.g00200.1.sm.mkhc, Zpz_sc01165.1.g00040.1.sm.mkhc, Zpz_sc00153.1.g00170.1.sm.mk, Zpz_sc00481.1.g00240.1.am.mk, Zpz_sc00045.1.g00350.1.sm.mkhc, Zpz_sc01310.1.g00160.1.sm.mkhc, Zpz_sc00804.1.g00040.1.sm.mkhc, Zpz_sc00169.1.g00350.1.am.mk, Zpz_sc02970.1.g00020.1.sm.mkhc, Zpz_sc01210.1.g00030.1.am.mkhc, Zpz_sc04223.1.g00050.1.sm.mk, Zpz_sc04832.1.g00020.1.am.mkhc, Zpz_sc01029.1.g00050.1.sm.mk, Zpz_sc01224.1.g00130.1.am.mk, Zpz_sc00661.1.g00190.1.sm.mkhc, Zpz_sc00528.1.g00170.1.sm.mkhc,
Zpz_sc00636.1.g00060.1.am.mk, Zpz_sc00535.1.g00290.1.sm.mkhc, Zpz_sc00469.1.g00030.1.am.mk, Zpz_sc03363.1.g00030.1.am.mk, Zpz_sc00397.1.g00200.1.sm.mkhc, Zpz_sc00664.1.g00100.1.sm.mkhc, Zpz_sc01184.1.g00060.1.am.mkhc, Zpz_sc01334.1.g00020.1.am.mk, Zpz_sc01488.1.g00020.1.sm.mk, Zpz_sc00893.1.g00180.1.sm.mk, Zpz_sc02059.1.g00080.1.am.mk, Zpz_sc00896.1.g00130.1.sm.mk, Zpz_sc00770.1.g00060.1.am.mk, Zpz_sc00096.1.g00160.1.am.mk, Zpz_sc00036.1.g00290.1.sm.mkhc, Zpz_sc03055.1.g00120.1.am.mk, Zpz_sc00919.1.g00160.1.am.mk, Zpz_sc01627.1.g00180.1.am.mk, Zpz_sc00027.1.g00340.1.sm.mkhc, Zpz_sc02899.1.g00020.1.am.mk, Zpz_sc00222.1.g00090.1.am.mk, Zpz_sc02156.1.g00100.1.am.mk, Zpz_sc02388.1.g00090.1.sm.mk, Zpz_sc00703.1.g00180.1.sm.mkhc, Zpz_sc00635.1.g00280.1.sm.mk,
Zpz_sc00029.1.g00600.1.sm.mkhc, Zpz_sc00077.1.g00130.1.sm.mk, Zpz_sc00314.1.g00120.1.am.mk, Zpz_sc00591.1.g00160.1.sm.mk, Zpz_sc02508.1.g00080.1.sm.mk, Zpz_sc00161.1.g00060.1.am.mk, Zpz_sc01133.1.g00010.1.am.mkhc, Zpz_sc00363.1.g00420.1.sm.mkhc, Zpz_sc00596.1.g00020.1.am.mk, Zpz_sc00206.1.g00460.1.sm.mk, Zpz_sc00190.1.g00170.1.am.mkhc, Zpz_sc00279.1.g00590.1.sm.mk, Zpz_sc04311.1.g00070.1.sm.mkhc, Zpz_sc02966.1.g00030.1.es.mkhc, Zpz_sc00003.1.g01470.1.am.mk, Zpz_sc00438.1.g00080.1.am.mk, Zpz_sc02155.1.g00160.1.sm.mk, Zpz_sc00745.1.g00160.1.sm.mk, Zpz_sc00462.1.g00040.1.am.mkhc, Zpz_sc00278.1.g00300.1.am.mk, Zpz_sc01126.1.g00320.1.sm.mk, Zpz_sc03675.1.g00040.1.sm.mk, Zpz_sc01092.1.g00170.1.am.mk, Zpz_sc00556.1.g00050.1.sm.mkhc, Zpz_sc01751.1.g00010.1.sm.mkhc,
Zpz_sc00482.1.g00040.1.sm.mkhc, Zpz_sc00621.1.g00170.1.sm.mk, Zpz_sc00346.1.g00120.1.sm.mk, Zpz_sc00195.1.g00110.1.am.mk, Zpz_sc01163.1.g00140.1.am.mkhc, Zpz_sc00286.1.g00030.1.am.mk, Zpz_sc00017.1.g00060.1.sm.mk, Zpz_sc02550.1.g00010.1.sm.mkhc, Zpz_sc00435.1.g00120.1.am.mk, Zpz_sc03613.1.g00020.1.sm.mk, Zpz_sc00001.1.g02490.1.sm.mk, Zpz_sc00315.1.g00310.1.am.mk, Zpz_sc04209.1.g00040.1.am.mk, Zpz_sc03678.1.g00010.1.sm.mkhc, Zpz_sc02813.1.g00040.1.sm.mkhc, Zpz_sc00111.1.g00250.1.sm.mkhc, Zpz_sc00052.1.g00300.1.am.mkhc, Zpz_sc01694.1.g00060.1.sm.mkhc, Zpz_sc02958.1.g00080.1.sm.mk, Zpz_sc04534.1.g00020.1.am.mkhc, Zpz_sc00092.1.g00250.1.sm.mk, Zpz_sc03925.1.g00020.1.am.mk, Zpz_sc03737.1.g00030.1.am.mk, Zpz_sc00434.1.g00080.1.sm.mkhc, Zpz_sc00714.1.g00010.1.am.mkhc,
Zpz_sc04136.1.g00060.1.sm.mk, Zpz_sc04737.1.g00020.1.sm.mkhc, Zpz_sc01124.1.g00010.1.sm.mk, Zpz_sc00196.1.g00210.1.sm.mk, Zpz_sc00069.1.g00040.1.am.mkhc, Zpz_sc00530.1.g00270.1.am.mkhc, Zpz_sc01042.1.g00200.1.sm.mkhc, Zpz_sc00374.1.g00060.1.sm.mkhc, Zpz_sc02291.1.g00030.1.sm.mkhc, Zpz_sc01369.1.g00090.1.sm.mk, Zpz_sc00002.1.g00600.1.sm.mk, Zpz_sc01241.1.g00170.1.am.mk, Zpz_sc02454.1.g00100.1.am.mk, Zpz_sc03961.1.g00030.1.am.mk, Zpz_sc04681.1.g00030.1.am.mk, Zpz_sc00121.1.g00400.1.sm.mkhc, Zpz_sc02102.1.g00060.1.sm.mkhc, Zpz_sc00635.1.g00050.1.am.mk, Zpz_sc00966.1.g00150.1.sm.mkhc, Zpz_sc02247.1.g00060.1.am.mk, Zpz_sc02206.1.g00100.1.am.mkhc, Zpz_sc02073.1.g00060.1.sm.mkhc, Zpz_sc01574.1.g00010.1.sm.mkhc, Zpz_sc00090.1.g00690.1.am.mk, Zpz_sc00889.1.g00050.1.am.mk,
Zpz_sc00414.1.g00170.1.am.mkhc, Zpz_sc03480.1.g00060.1.sm.mkhc, Zpz_sc01269.1.g00040.1.sm.mk, Zpz_sc00244.1.g00220.1.am.mk, Zpz_sc00188.1.g00580.1.sm.mkhc, Zpz_sc01745.1.g00160.1.sm.mkhc, Zpz_sc01533.1.g00070.1.am.mk, Zpz_sc03319.1.g00010.1.am.mkhc, Zpz_sc00622.1.g00090.1.am.mk, Zpz_sc01864.1.g00020.1.am.mk, Zpz_sc00560.1.g00140.1.am.mk, Zpz_sc01256.1.g00140.1.sm.mkhc, Zpz_sc01210.1.g00150.1.sm.mkhc, Zpz_sc00266.1.g00270.1.am.mk, Zpz_sc01025.1.g00010.1.am.mk, Zpz_sc02324.1.g00070.1.am.mk, Zpz_sc00569.1.g00350.1.am.mk, Zpz_sc03332.1.g00010.1.am.mk, Zpz_sc00654.1.g00060.1.sm.mkhc, Zpz_sc01457.1.g00070.1.am.mk, Zpz_sc00104.1.g00530.1.sm.mkhc, Zpz_sc01925.1.g00080.1.sm.mkhc, Zpz_sc05153.1.g00020.1.sm.mk, Zpz_sc00050.1.g00650.1.sm.mk, Zpz_sc02414.1.g00140.1.am.mk,
Zpz_sc00552.1.g00100.1.sm.mk, Zpz_sc01484.1.g00020.1.am.mkhc, Zpz_sc00309.1.g00460.1.sm.mk, Zpz_sc00130.1.g00180.1.sm.mkhc, Zpz_sc00097.1.g00120.1.sm.mkhc, Zpz_sc01239.1.g00070.1.am.mkhc, Zpz_sc00242.1.g00200.1.sm.mkhc, Zpz_sc01414.1.g00120.1.sm.mkhc, Zpz_sc01181.1.g00030.1.am.mk, Zpz_sc02368.1.g00130.1.am.mk, Zpz_sc00209.1.g00060.1.sm.mkhc, Zpz_sc00980.1.g00090.1.am.mk, Zpz_sc00565.1.g00140.1.am.mkhc, Zpz_sc00271.1.g00150.1.am.mk, Zpz_sc00524.1.g00050.1.sm.mkhc, Zpz_sc00522.1.g00270.1.sm.mk, Zpz_sc02124.1.g00120.1.am.mkhc, Zpz_sc05075.1.g00020.1.am.mk, Zpz_sc03668.1.g00010.1.am.mk, Zpz_sc04474.1.g00010.1.am.mk, Zpz_sc00039.1.g00840.1.sm.mk, Zpz_sc00465.1.g00100.1.am.mk, Zpz_sc01707.1.g00060.1.am.mkhc, Zpz_sc00275.1.g00180.1.am.mk, Zpz_sc02066.1.g00070.1.sm.mkhc,
Zpz_sc00363.1.g00050.1.sm.mk, Zpz_sc01483.1.g00160.1.sm.mkhc, Zpz_sc00926.1.g00090.1.am.mk, Zpz_sc00358.1.g00200.1.am.mk, Zpz_sc00470.1.g00270.1.sm.mkhc, Zpz_sc02095.1.g00140.1.sm.mkhc, Zpz_sc01210.1.g00070.1.sm.mk, Zpz_sc00103.1.g00250.1.sm.mkhc, Zpz_sc00690.1.g00040.1.am.mk, Zpz_sc01822.1.g00010.1.am.mk, Zpz_sc00645.1.g00290.1.sm.mk, Zpz_sc00448.1.g00100.1.sm.mk, Zpz_sc00644.1.g00270.1.am.mk, Zpz_sc00095.1.g00350.1.sm.mkhc, Zpz_sc01559.1.g00150.1.sm.mkhc, Zpz_sc00357.1.g00170.1.sm.mk, Zpz_sc00831.1.g00170.1.sm.mk, Zpz_sc00279.1.g00360.1.am.mk, Zpz_sc00385.1.g00470.1.am.mk, Zpz_sc00020.1.g00300.1.sm.mkhc, Zpz_sc00237.1.g00360.1.am.mk, Zpz_sc00510.1.g00090.1.am.mkhc, Zpz_sc00915.1.g00230.1.sm.mkhc, Zpz_sc02144.1.g00190.1.am.mk, Zpz_sc03485.1.g00010.1.sm.mk,
Zpz_sc02676.1.g00010.1.am.mk, Zpz_sc00900.1.g00200.1.am.mk, Zpz_sc01422.1.g00180.1.sm.mk, Zpz_sc00054.1.g00060.1.sm.mkhc, Zpz_sc00818.1.g00180.1.am.mk, Zpz_sc01502.1.g00050.1.am.mkhc, Zpz_sc00699.1.g00050.1.am.mk, Zpz_sc01149.1.g00040.1.sm.mk, Zpz_sc00434.1.g00270.1.am.mk, Zpz_sc00979.1.g00110.1.sm.mk, Zpz_sc00844.1.g00180.1.es.mkhc, Zpz_sc00350.1.g00050.1.sm.mk, Zpz_sc00517.1.g00140.1.sm.mk, Zpz_sc00146.1.g00380.1.am.mk, Zpz_sc03378.1.g00060.1.sm.mk, Zpz_sc00039.1.g00250.1.am.mk, Zpz_sc00620.1.g00070.1.am.mk, Zpz_sc03601.1.g00050.1.am.mk, Zpz_sc02372.1.g00030.1.sm.mk, Zpz_sc02465.1.g00010.1.am.mk, Zpz_sc02515.1.g00050.1.sm.mkhc, Zpz_sc00378.1.g00060.1.sm.mkhc, Zpz_sc00854.1.g00270.1.sm.mkhc, Zpz_sc03669.1.g00030.1.am.mkhc, Zpz_sc02621.1.g00070.1.am.mk,
Zpz_sc00991.1.g00120.1.sm.mk, Zpz_sc01150.1.g00080.1.sm.mkhc, Zpz_sc00258.1.g00500.1.sm.mkhc, Zpz_sc00859.1.g00060.1.sm.mk, Zpz_sc00889.1.g00210.1.am.mkhc, Zpz_sc00083.1.g00050.1.sm.mkhc, Zpz_sc02968.1.g00080.1.am.mk, Zpz_sc00496.1.g00190.1.am.mk, Zpz_sc01539.1.g00040.1.sm.mkhc, Zpz_sc00684.1.g00140.1.am.mk, Zpz_sc00634.1.g00150.1.am.mkhc, Zpz_sc00062.1.g00680.1.sm.mkhc, Zpz_sc02621.1.g00060.1.am.mk, Zpz_sc01479.1.g00130.1.sm.mk, Zpz_sc03341.1.g00040.1.am.mk, Zpz_sc01390.1.g00050.1.am.mk, Zpz_sc00329.1.g00150.1.am.mk, Zpz_sc01081.1.g00070.1.sm.mkhc, Zpz_sc01681.1.g00050.1.sm.mk, Zpz_sc01410.1.g00070.1.sm.mk, Zpz_sc01491.1.g00090.1.am.mkhc, Zpz_sc01882.1.g00100.1.sm.mkhc, Zpz_sc00223.1.g00320.1.am.mk, Zpz_sc02047.1.g00030.1.sm.mkhc, Zpz_sc01419.1.g00110.1.sm.mkhc,
Zpz_sc01248.1.g00070.1.sm.mk, Zpz_sc00371.1.g00330.1.am.mkhc, Zpz_sc02392.1.g00060.1.am.mk, Zpz_sc00780.1.g00100.1.sm.mkhc, Zpz_sc00725.1.g00270.1.am.mkhc, Zpz_sc00896.1.g00160.1.sm.mkhc, Zpz_sc00412.1.g00420.1.sm.mkhc, Zpz_sc00097.1.g00200.1.sm.mkhc, Zpz_sc03130.1.g00010.1.am.mk, Zpz_sc00174.1.g00550.1.sm.mk, Zpz_sc00403.1.g00320.1.am.mkhc, Zpz_sc03134.1.g00070.1.sm.mkhc, Zpz_sc00358.1.g00320.1.sm.mk, Zpz_sc00029.1.g00250.1.sm.mkhc, Zpz_sc01256.1.g00160.1.sm.mkhc, Zpz_sc04689.1.g00040.1.am.mk, Zpz_sc00854.1.g00200.1.sm.mk, Zpz_sc02371.1.g00120.1.sm.mkhc, Zpz_sc02681.1.g00100.1.am.mk, Zpz_sc03263.1.g00070.1.sm.mkhc, Zpz_sc00486.1.g00240.1.am.mk, Zpz_sc02834.1.g00020.1.sm.mkhc, Zpz_sc01979.1.g00070.1.am.mk, Zpz_sc04331.1.g00020.1.sm.mkhc, Zpz_sc00691.1.g00180.1.am.mkhc,
Zpz_sc00527.1.g00340.1.sm.mk, Zpz_sc01221.1.g00100.1.sm.mkhc, Zpz_sc00717.1.g00240.1.sm.mkhc, Zpz_sc00220.1.g00050.1.sm.mkhc, Zpz_sc02236.1.g00010.1.am.mk, Zpz_sc00015.1.g00720.1.sm.mkhc, Zpz_sc01339.1.g00190.1.am.mk, Zpz_sc00093.1.g00050.1.sm.mk, Zpz_sc00381.1.g00050.1.sm.mk, Zpz_sc03811.1.g00010.1.am.mk, Zpz_sc00703.1.g00270.1.am.mkhc, Zpz_sc02252.1.g00130.1.sm.mkhc, Zpz_sc00309.1.g00120.1.am.mk, Zpz_sc02250.1.g00070.1.am.mkhc, Zpz_sc02361.1.g00040.1.sm.mkhc, Zpz_sc00309.1.g00050.1.am.mk, Zpz_sc00893.1.g00220.1.sm.mk, Zpz_sc00476.1.g00130.1.sm.mk, Zpz_sc00695.1.g00260.1.am.mk, Zpz_sc01085.1.g00050.1.sm.mkhc, Zpz_sc00356.1.g00400.1.es.mkhc, Zpz_sc02133.1.g00100.1.sm.mkhc, Zpz_sc00046.1.g00320.1.sm.mk, Zpz_sc00717.1.g00050.1.am.mk, Zpz_sc00466.1.g00120.1.sm.mk,
Zpz_sc01294.1.g00020.1.sm.mk, Zpz_sc01773.1.g00100.1.sm.mk, Zpz_sc02113.1.g00180.1.am.mk, Zpz_sc04861.1.g00010.1.am.mkhc, Zpz_sc00028.1.g00340.1.sm.mk, Zpz_sc00124.1.g00070.1.am.mk, Zpz_sc00598.1.g00270.1.sm.mkhc, Zpz_sc00897.1.g00200.1.sm.mkhc, Zpz_sc01281.1.g00030.1.am.mk, Zpz_sc00497.1.g00120.1.sm.mkhc, Zpz_sc02499.1.g00050.1.am.mk, Zpz_sc03202.1.g00080.1.sm.mk, Zpz_sc01098.1.g00190.1.am.mk, Zpz_sc00567.1.g00190.1.sm.mk, Zpz_sc01375.1.g00060.1.sm.mkhc, Zpz_sc00550.1.g00170.1.sm.mkhc, Zpz_sc02057.1.g00050.1.sm.mk, Zpz_sc00047.1.g00130.1.am.mk, Zpz_sc00501.1.g00100.1.sm.mkhc, Zpz_sc00880.1.g00100.1.sm.mkhc, Zpz_sc00410.1.g00160.1.sm.mk, Zpz_sc00260.1.g00020.1.sm.mkhc, Zpz_sc02664.1.g00060.1.am.mk, Zpz_sc00121.1.g00430.1.sm.mkhc, Zpz_sc00764.1.g00090.1.sm.mkhc,
Zpz_sc01458.1.g00140.1.am.mkhc, Zpz_sc01185.1.g00080.1.am.mk, Zpz_sc01437.1.g00030.1.am.mk, Zpz_sc00090.1.g00530.1.am.mk, Zpz_sc00103.1.g00120.1.am.mkhc, Zpz_sc00132.1.g00380.1.es.mkhc, Zpz_sc01158.1.g00220.1.am.mk, Zpz_sc00264.1.g00410.1.am.mk, Zpz_sc02070.1.g00070.1.sm.mkhc, Zpz_sc00018.1.g00570.1.am.mk, Zpz_sc01643.1.g00010.1.am.mk, Zpz_sc01264.1.g00080.1.sm.mk, Zpz_sc00165.1.g00030.1.sm.mkhc, Zpz_sc01211.1.g00130.1.sm.mk, Zpz_sc00807.1.g00030.1.am.mk, Zpz_sc00849.1.g00020.1.sm.mkhc, Zpz_sc00521.1.g00400.1.sm.mk, Zpz_sc00565.1.g00350.1.am.mk, Zpz_sc01092.1.g00190.1.sm.mk, Zpz_sc02495.1.g00030.1.sm.mkhc, Zpz_sc00023.1.g00270.1.am.mk, Zpz_sc00515.1.g00120.1.sm.mkhc, Zpz_sc02812.1.g00010.1.sm.mkhc, Zpz_sc05006.1.g00020.1.am.mk, Zpz_sc01607.1.g00080.1.sm.mkhc,
Zpz_sc00181.1.g00600.1.am.mk, Zpz_sc02458.1.g00090.1.am.mkhc, Zpz_sc00653.1.g00230.1.sm.mk, Zpz_sc02364.1.g00010.1.sm.mkhc, Zpz_sc02219.1.g00040.1.sm.mkhc, Zpz_sc00013.1.g00510.1.sm.mk, Zpz_sc01597.1.g00020.1.sm.mk, Zpz_sc00327.1.g00240.1.sm.mkhc, Zpz_sc00412.1.g00090.1.sm.mk, Zpz_sc00817.1.g00260.1.am.mk, Zpz_sc03070.1.g00020.1.sm.mkhc, Zpz_sc03211.1.g00060.1.sm.mkhc, Zpz_sc01196.1.g00230.1.am.mkhc, Zpz_sc02220.1.g00010.1.am.mk, Zpz_sc03610.1.g00050.1.sm.mkhc, Zpz_sc01179.1.g00090.1.am.mk, Zpz_sc00907.1.g00250.1.sm.mkhc, Zpz_sc00174.1.g00530.1.am.mkhc, Zpz_sc00090.1.g00460.1.sm.mkhc, Zpz_sc00016.1.g00480.1.am.mk, Zpz_sc00171.1.g00200.1.sm.mkhc, Zpz_sc03750.1.g00050.1.am.mk, Zpz_sc02688.1.g00060.1.am.mk, Zpz_sc00310.1.g00110.1.es.mkhc, Zpz_sc02518.1.g00010.1.am.mkhc,
Zpz_sc00027.1.g00040.1.am.mk, Zpz_sc00152.1.g00270.1.sm.mkhc, Zpz_sc00986.1.g00240.1.sm.mkhc, Zpz_sc01443.1.g00100.1.am.mk, Zpz_sc00015.1.g00550.1.am.mk, Zpz_sc00046.1.g00310.1.am.mk, Zpz_sc00099.1.g00170.1.sm.mk, Zpz_sc01711.1.g00090.1.am.mk, Zpz_sc02967.1.g00020.1.sm.mkhc, Zpz_sc00079.1.g00330.1.sm.mkhc, Zpz_sc02978.1.g00080.1.am.mkhc, Zpz_sc00368.1.g00450.1.am.mk, Zpz_sc00868.1.g00020.1.am.mk, Zpz_sc00378.1.g00140.1.am.mk, Zpz_sc01885.1.g00140.1.sm.mkhc, Zpz_sc00223.1.g00190.1.am.mkhc, Zpz_sc00764.1.g00110.1.sm.mk, Zpz_sc00310.1.g00210.1.am.mk, Zpz_sc00377.1.g00210.1.sm.mkhc, Zpz_sc00886.1.g00040.1.sm.mkhc, Zpz_sc01283.1.g00070.1.sm.mkhc, Zpz_sc00029.1.g00950.1.sm.mkhc, Zpz_sc01109.1.g00190.1.sm.mk, Zpz_sc03660.1.g00030.1.sm.mk, Zpz_sc02482.1.g00040.1.am.mk,
Zpz_sc01317.1.g00200.1.am.mk, Zpz_sc00050.1.g00960.1.am.mk, Zpz_sc01310.1.g00030.1.sm.mkhc, Zpz_sc00097.1.g00560.1.sm.mkhc, Zpz_sc00982.1.g00090.1.sm.mk, Zpz_sc01105.1.g00100.1.sm.mk, Zpz_sc01324.1.g00130.1.sm.mk, Zpz_sc03995.1.g00020.1.am.mk, Zpz_sc00121.1.g00020.1.sm.mkhc, Zpz_sc01727.1.g00080.1.sm.mk, Zpz_sc00115.1.g00050.1.sm.mk, Zpz_sc00205.1.g00060.1.sm.mkhc, Zpz_sc01337.1.g00090.1.sm.mk, Zpz_sc00496.1.g00210.1.sm.mk, Zpz_sc04355.1.g00040.1.am.mkhc, Zpz_sc01885.1.g00040.1.sm.mkhc, Zpz_sc01132.1.g00050.1.sm.mk, Zpz_sc00919.1.g00090.1.am.mk, Zpz_sc00377.1.g00150.1.sm.mk, Zpz_sc00016.1.g00350.1.sm.mk, Zpz_sc00304.1.g00440.1.am.mk, Zpz_sc03174.1.g00050.1.sm.mk, Zpz_sc00080.1.g00160.1.am.mk, Zpz_sc02362.1.g00140.1.sm.mk, Zpz_sc00889.1.g00260.1.sm.mk,
Zpz_sc03605.1.g00050.1.am.mk, Zpz_sc00174.1.g00430.1.am.mk, Zpz_sc02563.1.g00120.1.am.mk, Zpz_sc00029.1.g00010.1.sm.mk, Zpz_sc00906.1.g00110.1.sm.mkhc, Zpz_sc01710.1.g00110.1.sm.mkhc, Zpz_sc02207.1.g00080.1.am.mk, Zpz_sc03091.1.g00010.1.sm.mkhc, Zpz_sc00227.1.g00470.1.am.mk, Zpz_sc02558.1.g00050.1.sm.mkhc, Zpz_sc01336.1.g00100.1.am.mk, Zpz_sc04679.1.g00010.1.sm.mk, Zpz_sc00621.1.g00250.1.sm.mk, Zpz_sc00242.1.g00140.1.am.mk, Zpz_sc00787.1.g00070.1.am.mkhc, Zpz_sc00015.1.g00280.1.am.mkhc, Zpz_sc01882.1.g00050.1.am.mkhc, Zpz_sc01177.1.g00020.1.am.mk, Zpz_sc00008.1.g01430.1.sm.mkhc, Zpz_sc02741.1.g00060.1.sm.mkhc, Zpz_sc00124.1.g00400.1.am.mkhc, Zpz_sc01217.1.g00080.1.sm.mkhc, Zpz_sc00569.1.g00100.1.sm.mk, Zpz_sc00591.1.g00080.1.am.mk, Zpz_sc00964.1.g00300.1.sm.mk,
Zpz_sc00546.1.g00070.1.am.mk, Zpz_sc00079.1.g00060.1.sm.mkhc, Zpz_sc00580.1.g00260.1.sm.mkhc, Zpz_sc00107.1.g00310.1.am.mk, Zpz_sc01482.1.g00200.1.sm.mkhc, Zpz_sc00278.1.g00310.1.am.mkhc, Zpz_sc00791.1.g00120.1.sm.mk, Zpz_sc00373.1.g00070.1.sm.mkhc, Zpz_sc03047.1.g00080.1.sm.mk, Zpz_sc00096.1.g00240.1.sm.mk, Zpz_sc03412.1.g00010.1.am.mk, Zpz_sc00029.1.g00620.1.sm.mkhc, Zpz_sc00239.1.g00190.1.sm.mkhc, Zpz_sc01189.1.g00080.1.sm.mkhc, Zpz_sc01862.1.g00030.1.sm.mk, Zpz_sc00530.1.g00150.1.sm.mkhc, Zpz_sc00717.1.g00190.1.am.mk, Zpz_sc00134.1.g00610.1.sm.mkhc, Zpz_sc00821.1.g00060.1.am.mkhc, Zpz_sc00007.1.g01430.1.sm.mk, Zpz_sc00363.1.g00380.1.sm.mkhc, Zpz_sc03700.1.g00030.1.am.mk, Zpz_sc00064.1.g00210.1.sm.mk, Zpz_sc00123.1.g00150.1.am.mkhc, Zpz_sc00362.1.g00020.1.am.mk,
Zpz_sc00174.1.g00330.1.sm.mkhc, Zpz_sc00652.1.g00300.1.am.mk, Zpz_sc00130.1.g00250.1.sm.mkhc, Zpz_sc00521.1.g00240.1.am.mk, Zpz_sc03672.1.g00010.1.sm.mk, Zpz_sc01064.1.g00050.1.sm.mkhc, Zpz_sc01827.1.g00100.1.am.mk, Zpz_sc00939.1.g00220.1.sm.mk, Zpz_sc00414.1.g00140.1.sm.mk, Zpz_sc00132.1.g00110.1.am.mk, Zpz_sc02106.1.g00120.1.sm.mkhc, Zpz_sc00633.1.g00090.1.sm.mk, Zpz_sc00245.1.g00320.1.sm.mkhc, Zpz_sc02033.1.g00040.1.am.mkhc, Zpz_sc04208.1.g00020.1.am.mk, Zpz_sc00851.1.g00220.1.sm.mkhc, Zpz_sc00666.1.g00130.1.am.mkhc, Zpz_sc02633.1.g00050.1.sm.mk, Zpz_sc02778.1.g00020.1.am.mk, Zpz_sc00269.1.g00140.1.sm.mkhc, Zpz_sc00282.1.g00140.1.sm.mk, Zpz_sc01008.1.g00100.1.am.mk, Zpz_sc00007.1.g00020.1.am.mk, Zpz_sc00926.1.g00010.1.am.mk, Zpz_sc00645.1.g00050.1.sm.mkhc,
Zpz_sc00277.1.g00080.1.am.mk, Zpz_sc02676.1.g00060.1.am.mkhc, Zpz_sc03628.1.g00040.1.am.mk, Zpz_sc00373.1.g00080.1.sm.mkhc, Zpz_sc00926.1.g00100.1.sm.mkhc, Zpz_sc00194.1.g00170.1.sm.mkhc, Zpz_sc00527.1.g00410.1.am.mk, Zpz_sc00003.1.g00790.1.am.mk, Zpz_sc00145.1.g00390.1.am.mk, Zpz_sc00399.1.g00130.1.am.mk, Zpz_sc01200.1.g00030.1.am.mk, Zpz_sc00459.1.g00360.1.sm.mkhc, Zpz_sc00935.1.g00040.1.sm.mkhc, Zpz_sc00034.1.g00410.1.am.mk, Zpz_sc00982.1.g00140.1.sm.mk, Zpz_sc02067.1.g00080.1.sm.mkhc, Zpz_sc00461.1.g00230.1.sm.mkhc, Zpz_sc01559.1.g00160.1.sm.mk, Zpz_sc00954.1.g00210.1.sm.mk, Zpz_sc00465.1.g00110.1.am.mk, Zpz_sc01034.1.g00110.1.sm.mkhc, Zpz_sc00164.1.g00400.1.am.mk, Zpz_sc00103.1.g00160.1.sm.mkhc, Zpz_sc00397.1.g00010.1.sm.mkhc, Zpz_sc03865.1.g00070.1.am.mk,
Zpz_sc00058.1.g00540.1.sm.mkhc, Zpz_sc00420.1.g00180.1.sm.mk, Zpz_sc01577.1.g00090.1.am.mkhc, Zpz_sc00892.1.g00090.1.sm.mkhc, Zpz_sc00277.1.g00390.1.sm.mkhc, Zpz_sc01657.1.g00190.1.am.mk, Zpz_sc00008.1.g00150.1.sm.mk, Zpz_sc01485.1.g00170.1.am.mk, Zpz_sc01325.1.g00130.1.sm.mk, Zpz_sc01722.1.g00090.1.am.mk, Zpz_sc02451.1.g00090.1.sm.mkhc, Zpz_sc00671.1.g00260.1.sm.mk, Zpz_sc00797.1.g00180.1.am.mk, Zpz_sc00039.1.g00700.1.sm.mkhc, Zpz_sc03383.1.g00050.1.sm.mk, Zpz_sc00382.1.g00070.1.sm.mkhc, Zpz_sc01467.1.g00100.1.sm.mk, Zpz_sc00020.1.g00590.1.am.mk, Zpz_sc00550.1.g00160.1.sm.mk, Zpz_sc00523.1.g00140.1.am.mk, Zpz_sc02056.1.g00020.1.sm.mkhc, Zpz_sc00209.1.g00310.1.sm.mkhc, Zpz_sc00385.1.g00030.1.sm.mkhc, Zpz_sc02331.1.g00010.1.am.mk, Zpz_sc00980.1.g00140.1.sm.mkhc,
Zpz_sc00588.1.g00270.1.sm.mkhc, Zpz_sc00168.1.g00300.1.sm.mkhc, Zpz_sc00140.1.g00300.1.sm.mkhc, Zpz_sc01149.1.g00100.1.am.mk, Zpz_sc00338.1.g00120.1.sm.mkhc, Zpz_sc01255.1.g00010.1.am.mk, Zpz_sc00730.1.g00130.1.sm.mk, Zpz_sc00998.1.g00230.1.am.mk, Zpz_sc00620.1.g00020.1.am.mk, Zpz_sc00060.1.g00670.1.am.mk, Zpz_sc00265.1.g00040.1.sm.mkhc, Zpz_sc00425.1.g00250.1.sm.mk, Zpz_sc00733.1.g00280.1.am.mk, Zpz_sc01012.1.g00150.1.am.mk, Zpz_sc00206.1.g00470.1.sm.mkhc, Zpz_sc02356.1.g00010.1.sm.mk, Zpz_sc00381.1.g00180.1.sm.mkhc, Zpz_sc00445.1.g00250.1.sm.mk, Zpz_sc00358.1.g00220.1.sm.mkhc, Zpz_sc00206.1.g00420.1.sm.mkhc, Zpz_sc00202.1.g00130.1.am.mk, Zpz_sc03688.1.g00010.1.sm.mk, Zpz_sc00924.1.g00160.1.sm.mkhc, Zpz_sc01370.1.g00110.1.am.mkhc, Zpz_sc00035.1.g00470.1.am.mk,
Zpz_sc00453.1.g00240.1.sm.mkhc, Zpz_sc00866.1.g00160.1.am.mk, Zpz_sc00121.1.g00410.1.sm.mkhc, Zpz_sc04163.1.g00040.1.am.mkhc, Zpz_sc00027.1.g01110.1.sm.mkhc, Zpz_sc02837.1.g00090.1.sm.mk, Zpz_sc03694.1.g00020.1.am.mk, Zpz_sc00558.1.g00060.1.sm.mkhc, Zpz_sc00782.1.g00290.1.sm.mk, Zpz_sc00351.1.g00250.1.sm.mk, Zpz_sc02342.1.g00020.1.sm.mkhc, Zpz_sc00033.1.g00480.1.am.mk, Zpz_sc00586.1.g00260.1.sm.mk, Zpz_sc01864.1.g00100.1.am.mk, Zpz_sc00721.1.g00270.1.sm.mkhc, Zpz_sc00966.1.g00200.1.sm.mk, Zpz_sc02887.1.g00050.1.am.mk, Zpz_sc04081.1.g00040.1.sm.mk, Zpz_sc00336.1.g00130.1.sm.mk, Zpz_sc03157.1.g00010.1.am.mk, Zpz_sc00170.1.g00040.1.am.mk, Zpz_sc00206.1.g00480.1.sm.mkhc, Zpz_sc03913.1.g00010.1.sm.mk, Zpz_sc00367.1.g00030.1.am.mk, Zpz_sc03908.1.g00030.1.sm.mkhc,
Zpz_sc00003.1.g00240.1.sm.mkhc, Zpz_sc00578.1.g00020.1.sm.mk, Zpz_sc02647.1.g00110.1.sm.mkhc, Zpz_sc02482.1.g00050.1.sm.mkhc, Zpz_sc01272.1.g00100.1.sm.mkhc, Zpz_sc00119.1.g00250.1.sm.mkhc, Zpz_sc00161.1.g00130.1.am.mk, Zpz_sc00801.1.g00170.1.sm.mkhc, Zpz_sc01439.1.g00040.1.sm.mkhc, Zpz_sc00316.1.g00160.1.am.mkhc, Zpz_sc04108.1.g00020.1.sm.mk, Zpz_sc02161.1.g00020.1.am.mk, Zpz_sc00310.1.g00290.1.sm.mkhc, Zpz_sc00137.1.g00310.1.sm.mk, Zpz_sc00405.1.g00080.1.sm.mk, Zpz_sc00282.1.g00250.1.am.mk, Zpz_sc00522.1.g00080.1.am.mk, Zpz_sc00956.1.g00090.1.am.mk, Zpz_sc05023.1.g00030.1.sm.mkhc, Zpz_sc01159.1.g00100.1.am.mk, Zpz_sc01431.1.g00150.1.am.mk, Zpz_sc01826.1.g00010.1.sm.mkhc, Zpz_sc04439.1.g00020.1.sm.mk, Zpz_sc01421.1.g00070.1.am.mk, Zpz_sc01474.1.g00040.1.sm.mkhc,
Zpz_sc01055.1.g00090.1.sm.mkhc, Zpz_sc00854.1.g00320.1.sm.mkhc, Zpz_sc01447.1.g00050.1.sm.mkhc, Zpz_sc00007.1.g01680.1.sm.mkhc, Zpz_sc00031.1.g00380.1.sm.mkhc, Zpz_sc01539.1.g00070.1.sm.mkhc, Zpz_sc01866.1.g00130.1.sm.mkhc, Zpz_sc01106.1.g00050.1.am.mk, Zpz_sc00650.1.g00100.1.sm.mk, Zpz_sc00935.1.g00050.1.sm.mkhc, Zpz_sc04639.1.g00060.1.am.mkhc, Zpz_sc00201.1.g00010.1.sm.mk, Zpz_sc02636.1.g00090.1.sm.mk, Zpz_sc01048.1.g00200.1.sm.mk, Zpz_sc00365.1.g00170.1.sm.mkhc, Zpz_sc03152.1.g00010.1.am.mk, Zpz_sc00036.1.g00820.1.sm.mk, Zpz_sc01256.1.g00060.1.sm.mkhc, Zpz_sc00856.1.g00090.1.sm.mkhc, Zpz_sc02017.1.g00020.1.sm.mkhc, Zpz_sc00441.1.g00140.1.sm.mk, Zpz_sc00584.1.g00120.1.sm.mk, Zpz_sc01511.1.g00030.1.am.mk, Zpz_sc00697.1.g00110.1.am.mk, Zpz_sc04464.1.g00040.1.sm.mkhc,
Zpz_sc02730.1.g00030.1.sm.mkhc, Zpz_sc00919.1.g00010.1.am.mk, Zpz_sc01012.1.g00110.1.sm.mk, Zpz_sc00854.1.g00230.1.am.mk, Zpz_sc00297.1.g00160.1.sm.mk, Zpz_sc00940.1.g00080.1.sm.mkhc, Zpz_sc04050.1.g00050.1.sm.mkhc, Zpz_sc00031.1.g00050.1.sm.mk, Zpz_sc00237.1.g00570.1.am.mk, Zpz_sc04163.1.g00020.1.am.mk, Zpz_sc00482.1.g00160.1.sm.mkhc, Zpz_sc04088.1.g00060.1.sm.mk, Zpz_sc01815.1.g00110.1.sm.mkhc, Zpz_sc04056.1.g00020.1.sm.mkhc, Zpz_sc01653.1.g00060.1.am.mk, Zpz_sc03098.1.g00050.1.am.mkhc, Zpz_sc02706.1.g00040.1.sm.mkhc, Zpz_sc00660.1.g00040.1.am.mk, Zpz_sc01708.1.g00040.1.am.mk, Zpz_sc03199.1.g00090.1.sm.mk, Zpz_sc00060.1.g00020.1.sm.mkhc, Zpz_sc00011.1.g00600.1.am.mk, Zpz_sc00418.1.g00350.1.sm.mk, Zpz_sc00252.1.g00160.1.sm.mkhc, Zpz_sc01912.1.g00070.1.sm.mkhc,
Zpz_sc03298.1.g00020.1.am.mk, Zpz_sc00337.1.g00300.1.sm.mkhc, Zpz_sc01793.1.g00180.1.am.mk, Zpz_sc00697.1.g00290.1.sm.mkhc, Zpz_sc00363.1.g00060.1.sm.mkhc, Zpz_sc01843.1.g00080.1.am.mk, Zpz_sc00169.1.g00020.1.am.mkhc, Zpz_sc00794.1.g00070.1.am.mkhc, Zpz_sc00349.1.g00280.1.sm.mkhc, Zpz_sc01269.1.g00050.1.am.mk, Zpz_sc00418.1.g00340.1.sm.mkhc, Zpz_sc00150.1.g00390.1.am.mk, Zpz_sc00399.1.g00110.1.am.mk, Zpz_sc04849.1.g00010.1.sm.mkhc, Zpz_sc03787.1.g00010.1.sm.mkhc, Zpz_sc01115.1.g00100.1.sm.mk, Zpz_sc01277.1.g00040.1.sm.mkhc, Zpz_sc00199.1.g00020.1.am.mk, Zpz_sc03640.1.g00060.1.sm.mkhc, Zpz_sc02588.1.g00030.1.am.mk, Zpz_sc00308.1.g00070.1.am.mk, Zpz_sc00697.1.g00190.1.sm.mkhc, Zpz_sc00242.1.g00020.1.sm.mk, Zpz_sc00890.1.g00220.1.sm.mk, Zpz_sc00057.1.g00160.1.am.mk,
Zpz_sc00315.1.g00070.1.sm.mkhc, Zpz_sc01185.1.g00160.1.am.mk, Zpz_sc02090.1.g00030.1.sm.mkhc, Zpz_sc01095.1.g00160.1.am.mk, Zpz_sc00607.1.g00120.1.sm.mkhc, Zpz_sc00527.1.g00170.1.sm.mkhc, Zpz_sc00139.1.g00260.1.sm.mk, Zpz_sc03521.1.g00020.1.sm.mkhc, Zpz_sc00579.1.g00130.1.sm.mkhc, Zpz_sc00529.1.g00290.1.sm.mkhc, Zpz_sc00200.1.g00310.1.sm.mk, Zpz_sc00081.1.g00020.1.sm.mkhc, Zpz_sc00633.1.g00240.1.sm.mk, Zpz_sc00024.1.g00090.1.sm.mkhc, Zpz_sc01730.1.g00100.1.sm.mk, Zpz_sc00815.1.g00070.1.sm.mkhc, Zpz_sc01762.1.g00020.1.am.mk, Zpz_sc00004.1.g00910.1.sm.mk, Zpz_sc01972.1.g00080.1.sm.mk, Zpz_sc00521.1.g00270.1.sm.mkhc, Zpz_sc00336.1.g00350.1.am.mkhc, Zpz_sc00834.1.g00030.1.sm.mk, Zpz_sc02581.1.g00090.1.am.mk, Zpz_sc00972.1.g00030.1.am.mk, Zpz_sc02054.1.g00100.1.sm.mk,
Zpz_sc02913.1.g00050.1.sm.mkhc, Zpz_sc01121.1.g00050.1.sm.mk, Zpz_sc00234.1.g00140.1.sm.mkhc, Zpz_sc02009.1.g00110.1.sm.mkhc, Zpz_sc00699.1.g00200.1.sm.mkhc, Zpz_sc01740.1.g00110.1.sm.mk, Zpz_sc03615.1.g00010.1.am.mk, Zpz_sc00937.1.g00160.1.sm.mkhc, Zpz_sc01229.1.g00050.1.sm.mk, Zpz_sc00546.1.g00300.1.sm.mkhc, Zpz_sc01416.1.g00090.1.sm.mkhc, Zpz_sc01792.1.g00020.1.am.mk, Zpz_sc00148.1.g00120.1.sm.mkhc, Zpz_sc03282.1.g00070.1.sm.mkhc, Zpz_sc00461.1.g00090.1.am.mk, Zpz_sc00234.1.g00570.1.sm.mkhc, Zpz_sc00360.1.g00290.1.sm.mkhc, Zpz_sc00372.1.g00450.1.sm.mkhc, Zpz_sc04014.1.g00030.1.am.mk, Zpz_sc00097.1.g00650.1.sm.mkhc, Zpz_sc00309.1.g00450.1.sm.mkhc, Zpz_sc01029.1.g00140.1.sm.mkhc, Zpz_sc01176.1.g00080.1.es.mkhc, Zpz_sc00007.1.g00390.1.am.mk, Zpz_sc01703.1.g00130.1.sm.mk,
Zpz_sc04099.1.g00020.1.am.mk, Zpz_sc00581.1.g00030.1.sm.mkhc, Zpz_sc00371.1.g00410.1.sm.mkhc, Zpz_sc00004.1.g00330.1.sm.mkhc, Zpz_sc03242.1.g00030.1.am.mk, Zpz_sc01772.1.g00030.1.sm.mk, Zpz_sc00055.1.g00260.1.sm.mkhc, Zpz_sc00529.1.g00260.1.am.mk, Zpz_sc01107.1.g00040.1.sm.mkhc, Zpz_sc02278.1.g00030.1.am.mkhc, Zpz_sc00119.1.g00540.1.sm.mk, Zpz_sc02860.1.g00050.1.sm.mk, Zpz_sc03089.1.g00050.1.sm.mkhc, Zpz_sc00097.1.g00290.1.sm.mkhc, Zpz_sc01563.1.g00060.1.sm.mk, Zpz_sc00020.1.g00280.1.sm.mkhc, Zpz_sc00935.1.g00010.1.am.mk, Zpz_sc00435.1.g00240.1.am.mk, Zpz_sc02980.1.g00040.1.am.mk, Zpz_sc02471.1.g00020.1.es.mkhc, Zpz_sc00007.1.g01830.1.am.mk, Zpz_sc00514.1.g00100.1.sm.mk, Zpz_sc03628.1.g00030.1.am.mkhc, Zpz_sc00365.1.g00070.1.sm.mkhc, Zpz_sc02218.1.g00100.1.sm.mkhc,
Zpz_sc02358.1.g00040.1.am.mk, Zpz_sc01729.1.g00150.1.sm.mkhc, Zpz_sc00461.1.g00240.1.am.mk, Zpz_sc00371.1.g00340.1.am.mkhc, Zpz_sc00006.1.g00530.1.am.mk, Zpz_sc04301.1.g00010.1.am.mk, Zpz_sc00989.1.g00050.1.sm.mkhc, Zpz_sc01218.1.g00130.1.am.mk, Zpz_sc00020.1.g01020.1.sm.mkhc, Zpz_sc00887.1.g00110.1.sm.mk, Zpz_sc01373.1.g00090.1.sm.mkhc, Zpz_sc04684.1.g00020.1.sm.mkhc, Zpz_sc02354.1.g00020.1.sm.mk, Zpz_sc00016.1.g00520.1.sm.mkhc, Zpz_sc01374.1.g00040.1.sm.mkhc, Zpz_sc00238.1.g00370.1.sm.mkhc, Zpz_sc00553.1.g00300.1.sm.mkhc, Zpz_sc00391.1.g00160.1.sm.mk, Zpz_sc00854.1.g00190.1.sm.mk, Zpz_sc00470.1.g00070.1.am.mk, Zpz_sc00547.1.g00190.1.sm.mk, Zpz_sc00744.1.g00150.1.am.mk, Zpz_sc00253.1.g00300.1.am.mk, Zpz_sc01682.1.g00080.1.sm.mk, Zpz_sc00977.1.g00120.1.sm.mk,
Zpz_sc03660.1.g00040.1.sm.mk, Zpz_sc02819.1.g00010.1.sm.mk, Zpz_sc00422.1.g00110.1.sm.mkhc, Zpz_sc01696.1.g00150.1.sm.mk, Zpz_sc00531.1.g00120.1.am.mk, Zpz_sc01068.1.g00070.1.am.mk, Zpz_sc03130.1.g00100.1.sm.mkhc, Zpz_sc00596.1.g00180.1.sm.mkhc, Zpz_sc00406.1.g00080.1.sm.mk, Zpz_sc01978.1.g00120.1.sm.mkhc, Zpz_sc00690.1.g00230.1.sm.mkhc, Zpz_sc01297.1.g00020.1.am.mkhc, Zpz_sc00916.1.g00200.1.am.mkhc, Zpz_sc03513.1.g00020.1.es.mkhc, Zpz_sc01259.1.g00090.1.am.mk, Zpz_sc00232.1.g00400.1.am.mk, Zpz_sc03278.1.g00060.1.sm.mk, Zpz_sc00046.1.g00990.1.sm.mk, Zpz_sc03056.1.g00110.1.sm.mk, Zpz_sc01045.1.g00090.1.sm.mkhc, Zpz_sc02108.1.g00050.1.am.mkhc, Zpz_sc01296.1.g00190.1.sm.mk, Zpz_sc01681.1.g00020.1.sm.mkhc, Zpz_sc01521.1.g00070.1.sm.mkhc, Zpz_sc00058.1.g00590.1.sm.mk,
Zpz_sc02932.1.g00030.1.sm.mk, Zpz_sc00486.1.g00110.1.sm.mkhc, Zpz_sc00349.1.g00180.1.am.mk, Zpz_sc01937.1.g00150.1.sm.mkhc, Zpz_sc00996.1.g00130.1.sm.mk, Zpz_sc02864.1.g00070.1.sm.mkhc, Zpz_sc01042.1.g00260.1.sm.mk, Zpz_sc00015.1.g00700.1.am.mk, Zpz_sc00845.1.g00150.1.sm.mkhc, Zpz_sc02126.1.g00090.1.sm.mk, Zpz_sc00793.1.g00170.1.sm.mkhc, Zpz_sc05008.1.g00020.1.sm.mk, Zpz_sc03840.1.g00040.1.sm.mkhc, Zpz_sc00783.1.g00200.1.sm.mk, Zpz_sc00598.1.g00260.1.sm.mk, Zpz_sc02185.1.g00050.1.sm.mkhc, Zpz_sc03203.1.g00040.1.sm.mkhc, Zpz_sc00145.1.g00250.1.sm.mkhc, Zpz_sc00057.1.g00420.1.sm.mkhc, Zpz_sc01068.1.g00140.1.sm.mkhc, Zpz_sc00097.1.g00250.1.am.mk, Zpz_sc02506.1.g00050.1.sm.mkhc, Zpz_sc00588.1.g00130.1.am.mk, Zpz_sc03449.1.g00010.1.am.mk, Zpz_sc02676.1.g00130.1.sm.mkhc,
Zpz_sc01196.1.g00180.1.am.mk, Zpz_sc01105.1.g00120.1.sm.mkhc, Zpz_sc00180.1.g00160.1.sm.mkhc, Zpz_sc00001.1.g00670.1.sm.mkhc, Zpz_sc00244.1.g00160.1.sm.mkhc, Zpz_sc02399.1.g00100.1.sm.mk, Zpz_sc00782.1.g00210.1.sm.mkhc, Zpz_sc00014.1.g00600.1.am.mk, Zpz_sc02440.1.g00130.1.sm.mkhc, Zpz_sc00390.1.g00220.1.am.mk, Zpz_sc00168.1.g00390.1.sm.mkhc, Zpz_sc00168.1.g00580.1.am.mk, Zpz_sc01408.1.g00010.1.sm.mkhc, Zpz_sc02563.1.g00070.1.sm.mk, Zpz_sc01350.1.g00190.1.sm.mk, Zpz_sc02131.1.g00120.1.sm.mk, Zpz_sc00811.1.g00360.1.sm.mkhc, Zpz_sc02236.1.g00090.1.am.mk, Zpz_sc00637.1.g00110.1.sm.mk, Zpz_sc00614.1.g00080.1.am.mk, Zpz_sc04109.1.g00020.1.am.mk, Zpz_sc00665.1.g00230.1.am.mk, Zpz_sc00466.1.g00180.1.sm.mkhc, Zpz_sc03825.1.g00040.1.sm.mkhc, Zpz_sc01331.1.g00150.1.sm.mk,
Zpz_sc01413.1.g00020.1.sm.mk, Zpz_sc00899.1.g00030.1.sm.mkhc, Zpz_sc02100.1.g00060.1.am.mk, Zpz_sc00298.1.g00480.1.am.mk, Zpz_sc00275.1.g00110.1.sm.mkhc, Zpz_sc01194.1.g00020.1.sm.mk, Zpz_sc00243.1.g00100.1.am.mk, Zpz_sc01907.1.g00040.1.am.mk, Zpz_sc00277.1.g00420.1.sm.mk, Zpz_sc00391.1.g00120.1.sm.mkhc, Zpz_sc02110.1.g00160.1.sm.mkhc, Zpz_sc00112.1.g00080.1.am.mk, Zpz_sc01967.1.g00030.1.am.mkhc, Zpz_sc04136.1.g00050.1.am.mk, Zpz_sc04512.1.g00010.1.sm.mkhc, Zpz_sc00017.1.g00130.1.sm.mkhc, Zpz_sc01630.1.g00090.1.sm.mkhc, Zpz_sc00438.1.g00410.1.am.mkhc, Zpz_sc01202.1.g00100.1.am.mkhc, Zpz_sc01109.1.g00210.1.sm.mkhc, Zpz_sc02089.1.g00050.1.sm.mk, Zpz_sc00534.1.g00120.1.sm.mkhc, Zpz_sc04909.1.g00010.1.am.mk, Zpz_sc00237.1.g00600.1.am.mk, Zpz_sc01346.1.g00030.1.sm.mkhc,
Zpz_sc02259.1.g00040.1.am.mk, Zpz_sc00055.1.g00470.1.sm.mkhc, Zpz_sc00239.1.g00120.1.sm.mk, Zpz_sc02009.1.g00040.1.am.mk, Zpz_sc00530.1.g00030.1.am.mk, Zpz_sc01722.1.g00040.1.sm.mkhc, Zpz_sc00934.1.g00140.1.sm.mkhc, Zpz_sc00159.1.g00090.1.sm.mkhc, Zpz_sc00017.1.g00360.1.sm.mkhc, Zpz_sc01272.1.g00220.1.sm.mk, Zpz_sc02927.1.g00030.1.am.mk, Zpz_sc00167.1.g00150.1.am.mk, Zpz_sc00209.1.g00220.1.am.mkhc, Zpz_sc01220.1.g00150.1.am.mk, Zpz_sc02445.1.g00010.1.sm.mk, Zpz_sc00706.1.g00040.1.sm.mkhc, Zpz_sc01894.1.g00020.1.sm.mk, Zpz_sc02676.1.g00030.1.am.mk, Zpz_sc01466.1.g00120.1.sm.mk, Zpz_sc00026.1.g00540.1.am.mk, Zpz_sc00034.1.g00840.1.es.mkhc, Zpz_sc00976.1.g00090.1.am.mk, Zpz_sc03010.1.g00040.1.sm.mkhc, Zpz_sc02198.1.g00070.1.am.mk, Zpz_sc00844.1.g00240.1.sm.mkhc
